Lipid A biosynthesis in Desulfobacula toluolica Tol2

Genome GCF_000307105.1 (Thermodesulfobacteriota); 9 of 9 orthologous groups present.

- LpxA, Acyl-[acyl carrier protein]--UDP-N-acetylglucosamine O-acyltransferase (COG1043; EC 2.3.1.129): TOL2_RS10740 (WP_014957493.1, 256 aa)
- LpxC, UDP-3-O-acyl-N-acetylglucosamine deacetylase (COG0774; EC 3.5.1.108): TOL2_RS03310 (WP_014956132.1, 290 aa)
- LpxD, UDP-3-O-[3-hydroxymyristoyl] glucosamine N-acyltransferase (COG1044; EC 2.3.1.191): TOL2_RS10745 (WP_014957494.1, 347 aa)
- LpxB, Lipid A disaccharide synthetase (COG0763; EC 2.4.1.182): TOL2_RS10730 (WP_232508125.1, 384 aa)
- LpxK, Tetraacyldisaccharide-1-P 4'-kinase (Lipid A 4'-kinase) (COG1663; EC 2.7.1.130): TOL2_RS06700 (WP_232508151.1, 389 aa)
- KdsA, 3-deoxy-D-manno-octulosonic acid (KDO) 8-phosphate synthase (COG2877; EC 2.5.1.55): TOL2_RS11810 (WP_014957669.1, 270 aa)
- KdsB, CMP-2-keto-3-deoxyoctulosonic acid synthetase (COG1212; EC 2.7.7.38): TOL2_RS06745 (WP_014956765.1, 241 aa)
- KdtA, 3-deoxy-D-manno-octulosonic-acid transferase (COG1519; EC 2.4.99.12;EC 2.4.99.13): TOL2_RS06695 (WP_232508084.1, 417 aa), TOL2_RS08680 (WP_014957120.1, 426 aa)
- LpxP, Palmitoleoyl-ACP: Kdo2-lipid-IV acyltransferase (COG1560; EC 2.3.1.242): TOL2_RS06705 (WP_014956757.1, 298 aa)
